S-adenosyl-L-methionine biosynthesis in Corynebacterium maris DSM 45190

Class: Amino-acid biosynthesis. Proteins placed by automatic annotation (unreviewed entries).

Sub-pathway: S-adenosyl-L-methionine from L-methionine
Step 1 of 1: methionine adenosyltransferase (EC 2.5.1.6). Genes: metK (B841_07170, S5SV37)
  L-methionine + ATP + H2O = S-adenosyl-L-methionine + phosphate + diphosphate [RHEA:21080]
